Dimt1
Organism: Mus musculus (translated from human by orthology)
Evidence: text mining, prediction, high-throughput screens or automatic expansion of pathway diagrams; not curated as such by hand
Identifier: Q9D0D4
Protein name: Dimethyladenosine transferase

Text-mined or predicted regulation:
E2f4 (Transcription factor E2F4) regulates transcription of Dimt1 [HTRIdb, PAZAR, DoRothEA confidence D; PMID 17531812]
Transcription factors without a cited paper, each regulates transcription of Dimt1: Ets1, Fos, Mitf, Tfap2c, Znf263 [PAZAR, DoRothEA confidence D]